Xylene degradation - Billgrantia diversa
KEGG pathway hamc00622
Organism: Billgrantia diversa (Prokaryotes > Bacteria > other Gammaproteobacteria > Billgrantia)
Derived from the reference map by orthology, which does not show that the pathway is active here.
Class: Metabolism > Xenobiotics biodegradation and metabolism

Benzoate degradation, benzoate => catechol / methylbenzoate => methylcatechol (module M00551, complete in this genome):
1. Benzoate => (1R,6S)-1,6-Dihydroxycyclohexa-2,4-diene-1-carboxylate. Benzoate + NADH + H+ + Oxygen <=> (1R,6S)-1,6-Dihydroxycyclohexa-2,4-diene-1-carboxylate + NAD+ (R05621, EC 1.14.12.10). Catalysed by benzoate/toluate 1,2-dioxygenase subunit alpha: HNO52_18720; benzoate/toluate 1,2-dioxygenase subunit beta: benB (HNO52_18715); benzoate/toluate 1,2-dioxygenase reductase component: HNO52_18710.
2. (1R,6S)-1,6-Dihydroxycyclohexa-2,4-diene-1-carboxylate => Catechol. (1R,6S)-1,6-Dihydroxycyclohexa-2,4-diene-1-carboxylate + NAD+ <=> Catechol + NADH + CO2 + H+ (R00813, EC 1.3.1.25). Catalysed by dihydroxycyclohexadiene carboxylate dehydrogenase: HNO52_18705.
3. New starting compound: Toluate => cis-1,2-Dihydroxy-4-methylcyclohexa-3,5-diene-1-carboxylate. Toluate + Oxygen + NADH + H+ <=> cis-1,2-Dihydroxy-4-methylcyclohexa-3,5-diene-1-carboxylate + NAD+ (R05290, EC 1.14.12.-). Catalysed by benzoate/toluate 1,2-dioxygenase subunit alpha: HNO52_18720; benzoate/toluate 1,2-dioxygenase subunit beta: benB; benzoate/toluate 1,2-dioxygenase reductase component: HNO52_18710.
4. cis-1,2-Dihydroxy-4-methylcyclohexa-3,5-diene-1-carboxylate => 4-Methylcatechol. cis-1,2-Dihydroxy-4-methylcyclohexa-3,5-diene-1-carboxylate + NAD+ <=> 4-Methylcatechol + CO2 + NADH + H+ (R05292, EC 1.3.1.67). Catalysed by dihydroxycyclohexadiene carboxylate dehydrogenase: HNO52_18705.
5. New starting compound: o-Toluate => 1,2-Dihydroxy-6-methylcyclohexa-3,5-dienecarboxylate. o-Toluate + Oxygen + NADH + H+ <=> 1,2-Dihydroxy-6-methylcyclohexa-3,5-dienecarboxylate + NAD+ (R05428, EC 1.14.12.-). Catalysed by benzoate/toluate 1,2-dioxygenase subunit alpha: HNO52_18720; benzoate/toluate 1,2-dioxygenase subunit beta: benB; benzoate/toluate 1,2-dioxygenase reductase component: HNO52_18710.
6. 1,2-Dihydroxy-6-methylcyclohexa-3,5-dienecarboxylate => 2,3-Dihydroxytoluene. 1,2-Dihydroxy-6-methylcyclohexa-3,5-dienecarboxylate + NAD+ <=> 2,3-Dihydroxytoluene + NADH + CO2 + H+ (R05314, EC 1.3.1.68). Catalysed by dihydroxycyclohexadiene carboxylate dehydrogenase: HNO52_18705.
7. New starting compound: m-Methylbenzoate => 1,6-Dihydroxy-5-methylcyclohexa-2,4-dienecarboxylate. m-Methylbenzoate + NADH + Oxygen + H+ <=> 1,6-Dihydroxy-5-methylcyclohexa-2,4-dienecarboxylate + NAD+ (R05665, EC 1.14.12.-). Catalysed by benzoate/toluate 1,2-dioxygenase subunit alpha: HNO52_18720; benzoate/toluate 1,2-dioxygenase subunit beta: benB; benzoate/toluate 1,2-dioxygenase reductase component: HNO52_18710.
8. 1,6-Dihydroxy-5-methylcyclohexa-2,4-dienecarboxylate => 2,3-Dihydroxytoluene. 1,6-Dihydroxy-5-methylcyclohexa-2,4-dienecarboxylate + NAD+ <=> 2,3-Dihydroxytoluene + CO2 + NADH + H+ (R05309, EC 1.3.1.-). Catalysed by dihydroxycyclohexadiene carboxylate dehydrogenase: HNO52_18705.

Further reactions:
* 4-Hydroxy-2-oxopentanoate => Pyruvate + Acetaldehyde. Acetaldehyde + Pyruvate <=> 4-Hydroxy-2-oxopentanoate (R00750, EC 4.1.3.39). Catalysed by 4-hydroxy 2-oxovalerate aldolase: dmpG (HNO52_11080).
* Acetaldehyde <=> Acetyl-CoA. Acetaldehyde + CoA + NAD+ <=> Acetyl-CoA + NADH + H+ (R00228, EC 1.2.1.10). Catalysed by acetaldehyde dehydrogenase: HNO52_11075.
* 2-Hydroxy-5-methyl-cis,cis-muconate <=> 2-Oxo-5-methyl-cis-muconate (R05389, EC 5.3.2.6). Catalysed by 4-oxalocrotonate tautomerase: HNO52_03365.
* Toluate => cis-1,2-Dihydroxy-4-methylcyclohexa-3,5-diene-1-carboxylate. Toluate + Oxygen + NADPH + H+ <=> cis-1,2-Dihydroxy-4-methylcyclohexa-3,5-diene-1-carboxylate + NADP+ (R05291, EC 1.14.12.-). Catalysed by benzoate/toluate 1,2-dioxygenase subunit alpha: HNO52_18720; benzoate/toluate 1,2-dioxygenase subunit beta: benB; benzoate/toluate 1,2-dioxygenase reductase component: HNO52_18710.
* cis-1,2-Dihydroxy-4-methylcyclohexa-3,5-diene-1-carboxylate => 4-Methylcatechol. cis-1,2-Dihydroxy-4-methylcyclohexa-3,5-diene-1-carboxylate + NADP+ <=> 4-Methylcatechol + CO2 + NADPH + H+ (R05293, EC 1.3.1.67). Catalysed by dihydroxycyclohexadiene carboxylate dehydrogenase: HNO52_18705.

Modules complete in this genome:
* Benzoate degradation, benzoate => catechol / methylbenzoate => methylcatechol (M00551)
